RNA biosynthesis > RNA polymerase II-dependent transcription > transcription termination > R-loop removal > R-loop reader protein (ALBA1/2)
Medicago truncatula, MapMan bin assignment (PLAZA 5.0)

Identifier: 15.3.6.2.1
Parent bin: RNA biosynthesis > RNA polymerase II-dependent transcription > transcription termination > R-loop removal

Genes assigned to this bin (4):
- Medtr4g011000
- Medtr1g080680
- Medtr2g103500
- Medtr5g006970
